One subsystem of Gut microbiome atlas model msp_0889, a genome-scale metabolic model of unclassified Phascolarctobacterium (metagenomic species pangenome msp_0889): 10 reactions.
The model file names no subsystems; reactions are grouped by the subsystem or pathway that their identifiers have in BiGG, VMH, KEGG or MetaCyc, so a group may be only a fragment of its pathway.

- H2O + Glycerophosphocholine → Glycerol-3-phosphate + Choline in the cytosol. sn-Glycero-3-phosphocholine glycerophosphohydrolase (EC 3.1.4.2, 3.1.4.46), no gene assigned.
- FAD + Glycerol-3-phosphate ⇌ Glycerone-phosphate + FADH2 in the cytosol. sn-Glycerol-3-phosphate:(acceptor) 2-oxidoreductase (EC 1.1.99.5), no gene assigned.
- NADPH + H+ + Glycerone-phosphate → NADP + Glycerol-3-phosphate in the cytosol. sn-Glycerol-3-phosphate:NADP+ 2-oxidoreductase (EC 1.1.1.261, 1.1.1.94), no gene assigned.
- H2O + Glycerophosphoethanolamine → Glycerol-3-phosphate + Aminoethanol in the cytosol. sn-Glycero-3-phosphoethanolamine glycerophosphohydrolase (EC 3.1.4.2, 3.1.4.46), no gene assigned.
- H2O + Lecithin → Choline + 1,2-diacyl-sn-glycerol 3-phosphate in the cytosol. Phosphatidylcholine phosphatidohydrolase (EC 3.1.4.4), no gene assigned.
- CTP + 1,2-diacyl-sn-glycerol 3-phosphate ⇌ PPi + CDP-diacylglycerol in the cytosol. CTP:phosphatidate cytidyltransferase (EC 2.7.7.41), no gene assigned.
- H+ + ps_BS → CO2 + Phosphatidylethanolamine in the cytosol. Phsophatidyl-L-serine carboxy-lyase (EC 4.1.1.65), no gene assigned.
- H2O + H+ + Phosphatidylethanolamine → Aminoethanol + 1,2-diacyl-sn-glycerol 3-phosphate in the cytosol. Phosphatidylethanolamine phosphatidohydrolase (EC 3.1.4.4), no gene assigned.
- H2O + Phosphatidylethanolamine → Carboxylic acid + H+ + L-1-Lysophosphatidylethanolamine in the cytosol. Phosphatidylethanolamine 1-acylhydrolase (EC 3.1.1.32), no gene assigned.
- 2 Phosphatidylglycerol ⇌ Glycerol + Cardiolipin in the cytosol. cardiolipin synthase (EC 2.7.8.-), no gene assigned.

Subsystem: Glycerophospholipid metabolism